Propanoate metabolism in unclassified Ruminococcus (metagenomic species pangenome msp_0797)
Subsystem of Gut microbiome atlas model msp_0797, a genome-scale metabolic model of unclassified Ruminococcus (metagenomic species pangenome msp_0797). It holds 8 reactions.
The model file names no subsystems; reactions are grouped by the subsystem or pathway that their identifiers have in BiGG, VMH, KEGG or MetaCyc, so a group may be only a fragment of its pathway.

1. Propinol adenylate:CoA ligase (AMP-forming), EC 6.2.1.1, 6.2.1.17
   CoA + Propionyladenylate -> AMP + Propionyl-CoA  (cytosol)

2. acetyl-CoA:phosphate acetyltransferase, EC 2.3.1.8
   Phosphate + H+ + Propionyl-CoA <-> CoA + Propionyl phosphate  (cytosol)

3. ATP:acetate phosphotransferase, EC 2.7.2.1, 2.7.2.15
   ADP + Propionyl phosphate -> ATP + H+ + Propionate  (cytosol)

4. 2-Hydroxybutyrate:NAD+ oxidoreductase, EC 1.1.1.27
   NADH + H+ + 2-Oxobutyrate -> NAD + 2-Hydroxybutyrate  (cytosol)

5. Glycerone-phosphate phospho-lyase, EC 4.2.3.3
   Glycerone-phosphate -> Phosphate + H+ + 2-Oxopropanal  (cytosol)

6. Propanoate:CoA ligase (AMP-forming), EC 6.2.1.1, 6.2.1.17
   PPi + Propionyladenylate -> ATP + H+ + Propionate  (cytosol)

7. Propane-1,2-diol:NAD+ oxidoreductase, EC 1.1.1.77
   NADH + H+ + L-Lactaldehyde -> NAD + 1,2-Propanediol  (cytosol)

8. Acetyl-CoA:formate C-acetyltransferase, EC 2.3.1.54
   CoA + 2-Oxobutyrate -> Formate + Propionyl-CoA  (cytosol)